Pathway: Glycerophospholipid metabolism - Micromonospora terminaliae
KEGG pathway mtem00564
Organism: Micromonospora terminaliae (Prokaryotes > Bacteria > Actinomycetota > Micromonospora)
Genes are placed on KEGG's reference pathway by orthology. The organism may not use every step.
Class: Metabolism > Lipid metabolism

Phosphatidylethanolamine (PE) biosynthesis, PA => PS => PE (module M00093, complete in this genome)
1) Phosphatidate => CDP-diacylglycerol. CTP + Phosphatidate <=> Diphosphate + CDP-diacylglycerol (R01799, EC 2.7.7.41). Catalysed by phosphatidate cytidylyltransferase: GCE86_01210.
2) CDP-diacylglycerol => Phosphatidylserine. CDP-diacylglycerol + L-Serine <=> CMP + Phosphatidylserine (R01800, EC 2.7.8.8). Catalysed by CDP-diacylglycerol---serine O-phosphatidyltransferase: GCE86_21635.
3) Phosphatidylserine => Phosphatidylethanolamine. Phosphatidylserine <=> Phosphatidylethanolamine + CO2 (R02055, EC 4.1.1.65). Catalysed by phosphatidylserine decarboxylase: GCE86_21630.

Further reactions
* 1,2-Diacyl-sn-glycerol => Phosphatidate. ATP + 1,2-Diacyl-sn-glycerol <=> ADP + Phosphatidate (R02240, EC 2.7.1.107). Catalysed by diacylglycerol kinase (ATP): GCE86_07120, GCE86_12200.
* Phosphatidylcholine => Choline phosphate + 1,2-Diacyl-sn-glycerol. Phosphatidylcholine + H2O <=> 1,2-Diacyl-sn-glycerol + Choline phosphate (R01312, EC 3.1.4.3). Catalysed by phospholipase C: GCE86_03575.
* sn-Glycero-3-phosphocholine => sn-Glycerol 3-phosphate + Choline. sn-Glycero-3-phosphocholine + H2O <=> Choline + sn-Glycerol 3-phosphate (R01030, EC 3.1.4.46). Catalysed by glycerophosphoryl diester phosphodiesterase: GCE86_11125, GCE86_14735, GCE86_25150, GCE86_30715.
* sn-Glycerol 3-phosphate <=> Glycerone phosphate. sn-Glycerol 3-phosphate + NAD+ <=> Glycerone phosphate + NADH + H+ (R00842, EC 1.1.1.94). Catalysed by glycerol-3-phosphate dehydrogenase (NAD(P)+): GCE86_00810, GCE86_31420, GCE86_31445.
* 1-Acyl-sn-glycerol 3-phosphate => Phosphatidate. Phosphatidate + CoA <=> 1-Acyl-sn-glycerol 3-phosphate + Acyl-CoA (R02241, EC 2.3.1.51). Catalysed by 1-acyl-sn-glycerol-3-phosphate acyltransferase: GCE86_00805, GCE86_11150, GCE86_17000, GCE86_19150, GCE86_31425, GCE86_31440.
* Glycerone phosphate => sn-Glycerol 1-phosphate. sn-Glycerol 1-phosphate + NAD+ <=> Glycerone phosphate + NADH + H+ (R05679, EC 1.1.1.261). Catalysed by glycerol-1-phosphate dehydrogenase [NAD(P)+]: GCE86_25020.
* 3-(O-Geranylgeranyl)-sn-glycerol 1-phosphate => 2,3-Bis-(O-geranylgeranyl)-sn-glycerol 1-phosphate. Geranylgeranyl diphosphate + 3-(O-Geranylgeranyl)-sn-glycerol 1-phosphate <=> Diphosphate + 2,3-Bis-(O-geranylgeranyl)-sn-glycerol 1-phosphate (R04520, EC 2.5.1.42). Catalysed by geranylgeranylglycerol-phosphate geranylgeranyltransferase: GCE86_08820.
* Glycerone phosphate => sn-Glycerol 1-phosphate. sn-Glycerol 1-phosphate + NADP+ <=> Glycerone phosphate + NADPH + H+ (R05680, EC 1.1.1.261). Catalysed by glycerol-1-phosphate dehydrogenase [NAD(P)+]: GCE86_25020.
* sn-Glycerol 3-phosphate <=> Glycerone phosphate. sn-Glycerol 3-phosphate + NADP+ <=> Glycerone phosphate + NADPH + H+ (R00844, EC 1.1.1.94). Catalysed by glycerol-3-phosphate dehydrogenase (NAD(P)+): GCE86_00810, GCE86_31420, GCE86_31445.
* sn-Glycerol 3-phosphate <=> Glycerone phosphate. sn-Glycerol 3-phosphate + FAD <=> Glycerone phosphate + FADH2 (R00848, EC 1.1.5.3). Catalysed by glycerol-3-phosphate dehydrogenase: GCE86_23330.
* sn-Glycerol 3-phosphate => 1-Acyl-sn-glycerol 3-phosphate. Acyl phosphate + sn-Glycerol 3-phosphate <=> 1-Acyl-sn-glycerol 3-phosphate + Orthophosphate (R12241, EC 2.3.1.275). Catalysed by acyl phosphate:glycerol-3-phosphate acyltransferase: GCE86_08790, GCE86_08810.
* Phosphatidylethanolamine => Ethanolamine phosphate + 1,2-Diacyl-sn-glycerol. Phosphatidylethanolamine + H2O <=> 1,2-Diacyl-sn-glycerol + Ethanolamine phosphate (R02052, EC 3.1.4.3). Catalysed by phospholipase C: GCE86_03575.
* sn-Glycero-3-phosphoethanolamine => Ethanolamine + sn-Glycerol 3-phosphate. sn-Glycero-3-phosphoethanolamine + H2O <=> Ethanolamine + sn-Glycerol 3-phosphate (R01470, EC 3.1.4.46). Catalysed by glycerophosphoryl diester phosphodiesterase: GCE86_11125, GCE86_14735, GCE86_25150, GCE86_30715.
* CDP-diacylglycerol => Phosphatidylglycerophosphate. CDP-diacylglycerol + sn-Glycerol 3-phosphate <=> CMP + Phosphatidylglycerophosphate (R01801, EC 2.7.8.5). Catalysed by CDP-diacylglycerol---glycerol-3-phosphate 3-phosphatidyltransferase: pgsA (GCE86_01700).
* Phosphatidylglycerol => 1,2-Diacyl-sn-glycerol + 1,2-Diacyl-sn-glycerol. Phosphatidylglycerol + H2O <=> 1,2-Diacyl-sn-glycerol + sn-Glycerol 3-phosphate (R02027, EC 3.1.4.3). Catalysed by phospholipase C: GCE86_03575.
* CDP-diacylglycerol + Phosphatidylglycerol => Cardiolipin. Phosphatidylglycerol + CDP-diacylglycerol <=> Cardiolipin + CMP (R02030, EC 2.7.8.41). Catalysed by cardiolipin synthase (CMP-forming): GCE86_08780, GCE86_11395.

Modules complete in this genome
* Phosphatidylethanolamine (PE) biosynthesis, PA => PS => PE (M00093)
